FoF1-type ATP synthase in Komagataeibacter xylinus E25

Genome GCF_000550765.1 (Alphaproteobacteria); 9 of 12 orthologous groups present.

- AtpA, FoF1-type ATP synthase, alpha subunit (COG0056; EC 7.1.2.2): H845_RS13055 (WP_025439473.1, 512 aa)
- AtpD, FoF1-type ATP synthase, beta subunit (COG0055; EC 7.1.2.2): H845_RS13045 (WP_025439471.1, 491 aa)
- AtpG, FoF1-type ATP synthase, gamma subunit (COG0224; EC 7.1.2.2): H845_RS13050 (WP_025439472.1, 293 aa)
- AtpH, FoF1-type ATP synthase, delta subunit (COG0712; EC 7.1.2.2): H845_RS13060 (WP_025439474.1, 198 aa)
- AtpC, FoF1-type ATP synthase, epsilon subunit (COG0355; EC 7.1.2.2): H845_RS13040 (WP_010508957.1, 141 aa)
- AtpB, FoF1-type ATP synthase, membrane subunit a (COG0356; EC 7.1.2.2): H845_RS15495 (WP_019090713.1, 249 aa)
- AtpF, FoF1-type ATP synthase, membrane subunit b or b' (COG0711; EC 7.1.2.2): H845_RS15505 (WP_025439892.1, 204 aa), H845_RS15510 (WP_025439893.1, 164 aa)
- AtpE, FoF1-type ATP synthase, membrane subunit c/Archaeal/vacuolar-type H+-ATPase, subunit K (COG0636; EC 7.1.2.2): H845_RS15500 (WP_003616715.1, 74 aa)
- AtpZ, FoF1-type ATP synthase AtpZ/Atp1/AtpQ subunit, putative Ca2+/Mg2+ transporter (COG5336; EC 7.1.2.2): H845_RS15490 (WP_025439891.1, 113 aa)
Not found in this genome: AtpI (COG3312), Atp1 (COG5756), AtpR (COG5757)
